MapMan bin: Protein homeostasis > ubiquitin-proteasome system > ubiquitin-fold protein conjugation > Cullin-based ubiquitylation complexes > CUL4-DDB1 E3 ubiquitin ligase complexes > core adapter component DDB1
Species: Trochodendron aralioides
Database: MapMan bin assignment (PLAZA 5.0)
Identifier: 19.2.2.8.3.2
Parent bin: Protein homeostasis > ubiquitin-proteasome system > ubiquitin-fold protein conjugation > Cullin-based ubiquitylation complexes > CUL4-DDB1 E3 ubiquitin ligase complexes

Genes assigned to this bin (2):
- TAR624G1151
- TAR626G0448
